Glycogen biosynthesis in Pseudaminobacter soli (ex Li et al. 2025)

Class: Glycan biosynthesis. Proteins placed by automatic annotation (unreviewed entries).

Member: glucose-1-phosphate adenylyltransferase (EC 2.7.7.27). Genes: glgC (C7I85_10045, A0A2P7SFX0)
  alpha-D-glucose 1-phosphate + ATP + H(+) = ADP-alpha-D-glucose + diphosphate [RHEA:12120]
Member: starch synthase (EC 2.4.1.21). Genes: glgA (C7I85_10040, A0A2P7SG83)
  [(1->4)-alpha-D-glucosyl](n) + ADP-alpha-D-glucose = [(1->4)-alpha-D-glucosyl](n+1) + ADP + H(+) [RHEA:18189]
Other members. Genes: glgB (C7I85_10050, A0A2P7SG05)
